Methylglyoxal degradation in Sphingobium lactosutens DS20

Class: Secondary metabolite metabolism. Proteins placed by automatic annotation (unreviewed entries).

Sub-pathway: (R)-lactate from methylglyoxal
Step 2 of 2: hydroxyacylglutathione hydrolase (EC 3.1.2.6). Genes: gloB (RLDS_20670, T0HJ35), gloB (RLDS_01750, T0J3G8)
  an S-(2-hydroxyacyl)glutathione + H2O = a 2-hydroxy carboxylate + glutathione + H(+) [RHEA:21864]
